Glyoxylate cycle in Bradyrhizobium daqingense

Class: Carbohydrate metabolism. Proteins placed by automatic annotation (unreviewed entries).

Sub-pathway: (S)-malate from isocitrate
Step 2 of 2: malate synthase (EC 2.3.3.9). Genes: glcB (IQ17_02544, A0A562LHV0)
  glyoxylate + acetyl-CoA + H2O = (S)-malate + CoA + H(+) [RHEA:18181]
